# Lysine degradation - Candidatus Paraluminiphilus aquimaris
KEGG pathway paqm00310
Organism: Candidatus Paraluminiphilus aquimaris (Prokaryotes > Bacteria > other Gammaproteobacteria > Paraluminiphilus)
Genes are placed on KEGG's reference pathway by orthology. The organism may not use every step.
Class: Metabolism > Amino acid metabolism

Reactions:
* 5-Oxopentanoate <=> Glutarate. 5-Oxopentanoate + NAD+ + H2O <=> Glutarate + NADH + H+ (R02401, EC 1.2.1.20). Catalysed by succinate-semialdehyde dehydrogenase / glutarate-semialdehyde dehydrogenase: E0F26_10100.
* Glutaryl-CoA => Crotonoyl-CoA. Glutaryl-CoA + Electron-transferring flavoprotein <=> Crotonoyl-CoA + Reduced electron-transferring flavoprotein + CO2 (R02488, EC 1.3.8.6). Catalysed by glutaryl-CoA dehydrogenase: E0F26_06620.
* Crotonoyl-CoA => (S)-3-Hydroxybutanoyl-CoA. (S)-3-Hydroxybutanoyl-CoA <=> Crotonoyl-CoA + H2O (R03026, EC 4.2.1.17). Catalysed by 3-hydroxyacyl-CoA dehydrogenase / enoyl-CoA hydratase / 3-hydroxybutyryl-CoA epimerase: E0F26_06935.
* (S)-3-Hydroxybutanoyl-CoA <=> Acetoacetyl-CoA. (S)-3-Hydroxybutanoyl-CoA + NAD+ <=> Acetoacetyl-CoA + NADH + H+ (R01975, EC 1.1.1.35). Catalysed by 3-hydroxyacyl-CoA dehydrogenase / enoyl-CoA hydratase / 3-hydroxybutyryl-CoA epimerase: E0F26_06935.
* Acetoacetyl-CoA => Acetyl-CoA. 2 Acetyl-CoA <=> CoA + Acetoacetyl-CoA (R00238, EC 2.3.1.16, 2.3.1.9). Catalysed by acetyl-CoA C-acetyltransferase: E0F26_00445, E0F26_00525, E0F26_00530, E0F26_01265, E0F26_04960, E0F26_06930, E0F26_07525, E0F26_09965, E0F26_10655.
* [Dihydrolipoyllysine-residue succinyltransferase] S-glutaryldihydrolipoyllysine => Glutaryl-CoA. Glutaryl-CoA + Enzyme N6-(dihydrolipoyl)lysine <=> CoA + [Dihydrolipoyllysine-residue succinyltransferase] S-glutaryldihydrolipoyllysine (R02571, EC 2.3.1.61). Catalysed by 2-oxoglutarate dehydrogenase E2 component (dihydrolipoamide succinyltransferase): odhB (E0F26_09715).
* Enzyme N6-(dihydrolipoyl)lysine => Enzyme N6-(lipoyl)lysine. Enzyme N6-(dihydrolipoyl)lysine + NAD+ <=> Enzyme N6-(lipoyl)lysine + NADH + H+ (R07618, EC 1.8.1.4). Catalysed by dihydrolipoyl dehydrogenase: lpdA (E0F26_09710).
* D-Lysine <=> 6-Amino-2-oxohexanoate. D-Lysine + 2-Oxo acid <=> 6-Amino-2-oxohexanoate + D-Amino acid (R02851, EC 2.6.1.21). Catalysed by D-alanine transaminase: E0F26_07960.
* 4-Trimethylammoniobutanal => 4-Trimethylammoniobutanoate. 4-Trimethylammoniobutanal + NAD+ + H2O <=> 4-Trimethylammoniobutanoate + NADH + H+ (R03283, EC 1.2.1.3). Catalysed by aldehyde dehydrogenase (NAD+): E0F26_10305.
